Organism: Peromyscus maniculatus bairdii. Proteins placed by automatic annotation (unreviewed entries).

Member: adenylyl-sulfate kinase (EC 2.7.1.25); sulfate adenylyltransferase (EC 2.7.7.4). Genes: Papss1 (A0A6I9L1Z0)
  adenosine 5'-phosphosulfate + ATP = 3'-phosphoadenylyl sulfate + ADP + H(+) [RHEA:24152]
  sulfate + ATP + H(+) = adenosine 5'-phosphosulfate + diphosphate [RHEA:18133]
Other members. Genes: ENSPEMG00000023128.2 (A0A8C8U9A7)

Pathway: sulfate assimilation (sulfur metabolism) in Peromyscus maniculatus bairdii.
